Glycerophospholipid metabolism in Megasphaera vaginalis (ex Srinivasan et al. 2021)

Class: Membrane lipid metabolism. Proteins placed by automatic annotation (unreviewed entries).

Member: glycerol-3-phosphate dehydrogenase [NAD(P)(+)] (EC 1.1.1.94). Genes: HMPREF1250_1854 (U7UH04)
  sn-glycerol 3-phosphate + NADP(+) = dihydroxyacetone phosphate + NADPH + H(+) [RHEA:11096]
